D-alanine biosynthesis in Mycolicibacterium helvum

Class: Amino-acid biosynthesis. Proteins placed by automatic annotation (unreviewed entries).

Sub-pathway: D-alanine from L-alanine
Step 1 of 1: alanine racemase (EC 5.1.1.1). Genes: alr_1 (MHEL_04890, A0A7I7T2G0), alr_2 (MHEL_34230, A0A7I7T863)
  L-alanine = D-alanine [RHEA:20249]
